Ureide biosynthesis

Organism: Chlamydomonas reinhardtii
Source: Plant Reactome R-CRE-1119407; GO: ureide biosynthetic process (GO:0010137)

Inferred computationally, by protein orthology, from the curated rice pathway; names of forms and residue numbers follow that pathway's proteins.

Parent pathway: Nucleotide metabolism

Steps, following the curated links (steps without a link are placed after those that make their inputs):

Reaction 1: Xanthine dehydrogenase
Equation: H2O + NAD+ [cytosol] + xanthine [cytosol] => H+ [cytosol] + NADH [cytosol] + urate [cytosol]
Enzyme or catalyst: CHLRE_12g545101v5 [cytosol], xanthine dehydrogenase activity (EC 1.17.1.4)
Where:
  xanthine = 9H-xanthine
  urate = 7,9-dihydro-1H-purine-2,6,8(3H)-trione
Followed by: step 2

Reaction 2: Urate oxidase
Equation: H2O + O2 + urate [peroxisomal matrix] => 5-hydroxyisouric acid [peroxisomal matrix] + H2O2 [peroxisomal matrix]
Enzyme or catalyst: CHLRE_12g504950v5 [peroxisomal matrix], urate oxidase activity (EC 1.7.3.3)
Followed by: step 3

Reaction 3: Hydroxyisourate hydrolase
Equation: H2O + 5-hydroxyisouric acid [peroxisomal matrix] => 5-hydroxy-2-oxo-4-ureido-2,5-dihydro-1H imidazole-5-carboxylate [peroxisomal matrix]
Enzyme or catalyst: CHLRE_17g735950v5 [peroxisomal matrix], hydroxyisourate hydrolase activity (EC 3.5.2.17)

Reaction 4: IMP dehydrogenase
Equation: H2O + NAD+ [peroxisomal matrix] + IMP [peroxisomal matrix] => NADH [peroxisomal matrix] + XMP [peroxisomal matrix]
Enzyme or catalyst: CHLRE_14g614300v5 [peroxisomal matrix], IMP dehydrogenase activity (EC 1.1.1.205)
Where:
  XMP = 5'-xanthylate(2-)

Participating genes (4): CHLRE_12g504950v5, CHLRE_12g545101v5, CHLRE_14g614300v5, CHLRE_17g735950v5